Pathway: Fructose and mannose metabolism - Pseudomonas savastanoi pv. phaseolicola 1448A
KEGG pathway psp00051
Organism: Pseudomonas savastanoi pv. phaseolicola 1448A (Prokaryotes > Bacteria > other Gammaproteobacteria > Pseudomonas)
Derived from the reference map by orthology, which does not show that the pathway is active here.
Class: Metabolism > Carbohydrate metabolism

GDP-Man biosynthesis, Fru-6P => GDP-Man (module M01000, complete in this genome):
1) D-Fructose 6-phosphate <=> D-Mannose 6-phosphate. D-Mannose 6-phosphate <=> D-Fructose 6-phosphate (R00772, EC 5.3.1.8). Catalysed by mannose-1-phosphate guanylyltransferase / mannose-6-phosphate isomerase: algA (PSPPH_1107), PSPPH_3223.
2) D-Mannose 6-phosphate <=> D-Mannose 1-phosphate (R01818, EC 5.4.2.8). Catalysed by phosphomannomutase / phosphoglucomutase: algC (PSPPH_0207).
3) D-Mannose 1-phosphate => GDP-mannose. GTP + D-Mannose 1-phosphate <=> Diphosphate + GDP-mannose (R00885, EC 2.7.7.13). Catalysed by mannose-1-phosphate guanylyltransferase: PSPPH_0984; mannose-1-phosphate guanylyltransferase / mannose-6-phosphate isomerase: algA, PSPPH_3223.

GDP-6-deoxy-Tal biosynthesis, GDP-Man => GDP-6-deoxy-Tal (module M01019, complete in this genome):
1) GDP-mannose => GDP-4-dehydro-6-deoxy-D-mannose. GDP-mannose <=> GDP-4-dehydro-6-deoxy-D-mannose + H2O (R00888, EC 4.2.1.47). Catalysed by GDPmannose 4,6-dehydratase: gmd (PSPPH_0953).
2) GDP-4-dehydro-6-deoxy-D-mannose => GDP-6-deoxy-D-talose. GDP-6-deoxy-D-talose + NAD+ <=> GDP-4-dehydro-6-deoxy-D-mannose + NADH + H+ (R03396, EC 1.1.1.135). Catalysed by GDP-6-deoxy-D-talose 4-dehydrogenase: PSPPH_0952. Alternatively: GDP-6-deoxy-D-talose + NADP+ <=> GDP-4-dehydro-6-deoxy-D-mannose + NADPH + H+ (R03398, EC 1.1.1.135). Catalysed by GDP-6-deoxy-D-talose 4-dehydrogenase: PSPPH_0952.

Further reactions:
D-Fructose => D-Fructose 6-phosphate. ATP + D-Fructose <=> ADP + D-Fructose 6-phosphate (R00760, EC 2.7.1.4). Catalysed by fructokinase: mtlZ (PSPPH_2592).
D-Fructose 1,6-bisphosphate => D-Fructose 6-phosphate. D-Fructose 1,6-bisphosphate + H2O <=> D-Fructose 6-phosphate + Orthophosphate (R00762, EC 3.1.3.11). Catalysed by fructose-1,6-bisphosphatase I: fbp (PSPPH_0353).
D-Fructose 1,6-bisphosphate <=> D-Glyceraldehyde 3-phosphate. D-Fructose 1,6-bisphosphate <=> Glycerone phosphate + D-Glyceraldehyde 3-phosphate (R01068, EC 4.1.2.13). Catalysed by fructose-bisphosphate aldolase, class II: fba (PSPPH_4816).
D-Glyceraldehyde 3-phosphate <=> Glycerone phosphate (R01015, EC 5.3.1.1). Catalysed by triosephosphate isomerase (TIM): tpiA (PSPPH_4195).
D-Fructose 1-phosphate <=> Glycerone phosphate + D-Glyceraldehyde (R02568, EC 4.1.2.13). Catalysed by fructose-bisphosphate aldolase, class II: fba.
D-Fructose 1-phosphate => D-Fructose 1,6-bisphosphate. ATP + D-Fructose 1-phosphate <=> ADP + D-Fructose 1,6-bisphosphate (R13203, EC 2.7.1.56). Catalysed by 1-phosphofructokinase: fruK (PSPPH_0848).
D-Fructose => D-Fructose 1-phosphate. Protein N(pi)-phospho-L-histidine + D-Fructose <=> Protein histidine + D-Fructose 1-phosphate (R03232, EC 2.7.1.202). Catalysed by fructose PTS system EIIBC or EIIC component: PSPPH_0849.
GDP-mannose => GDP-D-mannuronate. GDP-mannose + H2O + 2 NAD+ <=> GDP-D-mannuronate + 2 NADH + 2 H+ (R00880, EC 1.1.1.132). Catalysed by GDP-mannose 6-dehydrogenase: algD (PSPPH_1118).
GDP-D-mannuronate => (beta-D-Mannuronate)n. GDP-D-mannuronate + (beta-D-Mannuronate)n <=> (beta-D-Mannuronate)n + GDP (R08692, EC 2.4.1.33). Catalysed by mannuronan synthase: PSPPH_1117; mannuronan synthase: PSPPH_1116.
(beta-D-Mannuronate)n <=> (Alginate)n (R08693, EC 5.1.3.37). Catalysed by mannuronan 5-epimerase: algG (PSPPH_1113).
(Alginate)n <=> Oligouronide with 4-deoxy-alpha-L-erythro-hex-4-enopyranuronosyl group (R03706, EC 4.2.2.3). Catalysed by poly(beta-D-mannuronate) lyase: algL (PSPPH_1111).
2,4-Diketo-3-deoxy-L-fuconate => (S)-Lactate. 2,4-Diketo-3-deoxy-L-fuconate + H2O <=> (S)-Lactate + Pyruvate (R10691, EC 3.7.1.26). Catalysed by 2,4-didehydro-3-deoxy-L-rhamnonate hydrolase: PSPPH_4523.
alpha-D-Glucose <=> D-Fructose (R00878, EC 5.3.1.5). Catalysed by xylose isomerase: xylA (PSPPH_2356).
L-Fuculose 1-phosphate => (S)-Lactaldehyde + Glycerone phosphate. L-Fuculose 1-phosphate <=> Glycerone phosphate + (S)-Lactaldehyde (R02262, EC 4.1.2.17). Catalysed by L-fuculose-phosphate aldolase: PSPPH_2737.
Mannitol <=> D-Fructose. Mannitol + NAD+ <=> D-Fructose + NADH + H+ (R00868, EC 1.1.1.67). Catalysed by mannitol 2-dehydrogenase: uxuB_xylB (PSPPH_2593).

Modules complete in this genome:
GDP-Man biosynthesis, Fru-6P => GDP-Man (M01000)
GDP-6-deoxy-Tal biosynthesis, GDP-Man => GDP-6-deoxy-Tal (M01019)
